Organism: Mycobacterium lehmannii. Proteins placed by automatic annotation (unreviewed entries).

Member: coproporphyrinogen III oxidase (coproporphyrin-forming) (EC 1.3.3.15). Genes: AU192_02390 (A0A124EPU1)
  coproporphyrinogen III + 3 O2 = coproporphyrin III + 3 H2O2 [RHEA:43436]
Member: coproporphyrin ferrochelatase (EC 4.99.1.9). Genes: cpfC (AU192_03535, A0A101A9C4)
  Fe-coproporphyrin III + 2 H(+) = coproporphyrin III + Fe(2+) [RHEA:49572]

Pathway: protoheme biosynthesis (porphyrin-containing compound metabolism) in Mycobacterium lehmannii.
